EMBL GEMs Halomonas jeotgali Hwa, a genome-scale metabolic model of Halomonas jeotgali Hwa: subsystems with one or two reactions
The model file names no subsystems; reactions are grouped by the subsystem or pathway that their identifiers have in BiGG, VMH, KEGG or MetaCyc, so a group may be only a fragment of its pathway.

- Succinyl-CoA + 3-Oxoadipate => 3-Oxoadipyl-CoA + Succinate in the cytosol. 3-oxoadipate CoA-transferase (EC 2.8.3.6), no gene assigned.
Subsystem: Aromatic Compounds Degradation, B Ketoadipate pathway

- CoA + 3-Oxoadipyl-CoA => Acetyl-CoA + Succinyl-CoA in the cytosol. 3-oxoadipyl-CoA thiolase (EC 2.3.1.174), encoded by WP_017431309.1.
Subsystem: Benzoate degradation

- N-Acetyl-D-glucosamine 6-phosphate <=> N-Acetyl-D-glucosamine 1-phosphate in the cytosol. Phosphoacetylglucosamine mutase (EC 5.4.2.3), no gene assigned.
Subsystem: Aminosugars metabolism

- CoA + H2O => 2 H+ + Pantetheine 4'-phosphate + Adenosine 3',5'-bisphosphate in the cytosol. Acyl Carrier Protein Synthase (EC 3.6.1.-), encoded by WP_083871898.1.
- D-4'-Phosphopantothenate + CTP + L-Cysteine => N-((R)-4-Phosphopantothenoyl)-L-cysteine + CDP + H+ + Phosphate in the cytosol. Phosphopantothenate-cysteine ligase (EC 6.3.2.5), encoded by WP_017431133.1.
Subsystem: Vitamins and Cofactor Biosynthesis

- ATP + CoA + Propionate (n-C3:0) => AMP + Propanoyl-CoA + Diphosphate in the cytosol. Acetyl-CoA synthase (propionate) (EC 6.2.1.17), encoded by WP_017430211.1.
- CoA + NAD+ + (S)-Methylmalonate semialdehyde => CO2 + NADH + Propanoyl-CoA in the cytosol. (S)-Methylmalonate semialdehyde:NAD+ oxidoreductase (CoA-propanoylating) (EC 1.2.1.27), encoded by WP_017430497.1.
Subsystem: Propanoate metabolism

- Acetyl phosphate + H2O => Acetate + H+ + Phosphate in the cytosol. Acylphosphatase (2) (EC 3.6.1.7), encoded by WP_017430335.1.
Subsystem: Pyruvate Met

- 5-amino-1-(5-phospho-D-ribosyl)imidazole + CO2 <=> 5-amino-1-(5-phospho-D-ribosyl)imidazole-4-carboxylate + H+ in the cytosol. Phosphoribosylaminoimidazole carboxylase (EC 4.1.1.21), encoded by WP_017430900.1 and WP_017430905.1.
Subsystem: IMP Biosynthesis

- NAD+ + Dihydrolipoamide => H+ + NADH + Lipoamide in the cytosol. Pyruvate dehydrogenase (dihydrolipoamide dehydrogenase) reversible (EC 1.8.1.4), encoded by WP_017429864.1 or WP_017431090.1.
- 2-Oxoglutarate + H+ + Lipoamide <=> CO2 + S Succinyldihydrolipoamide in the cytosol. Oxoglutarate dehydrogenase (lipoamide) (EC 1.2.4.2), encoded by WP_026106121.1.
Subsystem: TCA cycle

- D-Glyceraldehyde + H+ + NADPH => Glycerol + NADP+ in the cytosol. Alcohol dehydrogenase  glycerol  NADP (EC 1.1.1.72), encoded by WP_017431284.1.
- D-Glyceraldehyde + H2O + NAD+ => (R)-Glycerate + 2 H+ + NADH in the cytosol. D-Glyceraldehyde dehydrogenase (EC 1.2.1.3), encoded by WP_017431051.1.
Subsystem: Glycerolipid metabolism

- Hydrogen peroxide + Methanol => Formaldehyde + 2 H2O in the cytosol. Peroxidase (multiple substrates) (EC 1.11.1.7), no gene assigned.
- Formaldehyde + H2O + NAD+ => Formate + 2 H+ + NADH in the cytosol. Aldehyde dehydrogenase  formaldehyde  NAD (EC 1.2.1.46), encoded by WP_017430917.1.
Subsystem: Redox Metabolism

- Betaine aldehyde + H2O + NAD+ => Glycine betaine + 2 H+ + NADH in the cytosol. Betaine-aldehyde dehydrogenase (EC 1.2.1.8), encoded by WP_026106061.1.
- L-Serine => H+ + Pyruvate + Ammonia in the cytosol. SER AL (EC 4.3.1.19), encoded by WP_017429097.1.
Subsystem: Glycine, serine and threonine metabolism

- Betaine aldehyde + H2O + NADP+ => Glycine betaine + 2 H+ + NADPH in the cytosol. Betaine-aldehyde dehydrogenase (EC 1.2.1.8), encoded by WP_026106061.1.
- H2O + Choline sulfate => Choline + H+ + Sulfate in the cytosol. CHOLINE-SULFATASE-RXN (EC 3.1.6.6), no gene assigned.
Subsystem: Alternate Carbon and Nitrogen source, Amines and Polyamines Metabolism

- CoA + 4 H+ + O-Succinylbenzoyl-CoA <=> Succinyl-CoA + Benzoyl-CoA in the cytosol. Benzoylsuccinyl-CoA thiolase, no gene assigned.
- 4 H+ + Succinyl-CoA + Benzoate <=> Succinate + Benzoyl-CoA in the cytosol. Succinyl:benzoate CoA transferase, no gene assigned.
Subsystem: Aromatic Compound degradation

- Choline + NAD+ => Betaine aldehyde + H+ + NADH in the cytosol. Choline dehydrogenase (EC 1.1.1.1), encoded by WP_017429343.1.
Subsystem: Other Amino Acid Metabolism

- ATP [cytosol] + H2O [cytosol] + Choline sulfate [periplasm] => ADP [cytosol] + H+ [cytosol] + Phosphate [cytosol] + Choline sulfate [cytosol]. Choline sulfate ABC transporter, no gene assigned.
Subsystem: Transport, ABC system

- Cyanate [extracellular space] + H+ [extracellular space] => Cyanate [cytosol] + H+ [cytosol]. Cyanate transport via proton symport, encoded by WP_017430132.1.
Subsystem: Putative Transporters

- CTP + H+ + H2O => Ammonium + UTP in the cytosol. DCTP deaminase (EC 3.5.4.13), encoded by WP_017430508.1.
Subsystem: Pyrimidine metabolism

- ATP + Deoxyguanosine => ADP + DGMP + H+ in the cytosol. Deoxyguanosine kinase (EC 2.7.1.113, 2.7.1.145, 2.7.1.74), no gene assigned.
Subsystem: Purine metabolism

- Dihydroneopterin => Glycolaldehyde + 2 Amino 4 hydroxy 6 hydroxymethyl 7 8 dihydropteridine in the cytosol. Dihydroneopterin aldolase, no gene assigned.
- 4-Aminobenzoate + 2 Amino 4 hydroxy 6 hydroxymethyl 7 8 dihydropteridine => Dihydropteroate + H2O in the cytosol. Dihydropteroate synthase, encoded by WP_017431321.1.
Subsystem: Folate biosynthesis

- GTP + 3 H2O => Formate + 2 H+ + Diphosphate + 2 5 Diamino 6 hydroxy 4 5 phosphoribosylamino pyrimidine in the cytosol. GTP cyclohydrolase II, encoded by WP_017429286.1 or WP_017430729.1.
- H+ + H2O + 2 5 Diamino 6 hydroxy 4 5 phosphoribosylamino pyrimidine => 5-Amino-6-(5'-phosphoribosylamino)uracil + Ammonium in the cytosol. Diaminohydroxyphosphoribosylaminopyrimidine deaminase, encoded by WP_017430730.1.
Subsystem: Riboflavin metabolism

- D-Fructose 1-phosphate <=> Dihydroxyacetone phosphate + D-Glyceraldehyde in the cytosol. D Fructose 1 phosphate D glyceraldehyde 3 phosphate lyase (EC 4.1.2.13), no gene assigned.
- GTP + H+ + D-Mannose 1-phosphate => GDP-D-mannose + Diphosphate in the cytosol. Mannose 1 phosphate guanylyltransferase (EC 2.7.7.13), encoded by WP_017430989.1.
Subsystem: Fructose and mannose metabolism

- Formate + NAD+ => CO2 + NADH in the cytosol. Formate dehydrogenase (EC 1.2.1.2), encoded by WP_017431260.1 and WP_017431261.1 and WP_017431262.1.
Subsystem: Methane metabolism

- 2 Glyoxylate + H+ => CO2 + 2 Hydroxy 3 oxopropanoate in the cytosol. Glyoxalate carboligase (EC 4.1.1.47), no gene assigned.
- (R)-Glycerate + NAD+ <=> H+ + NADH + 2 Hydroxy 3 oxopropanoate in the cytosol. 2 hydroxy 3 oxopropionate reductase  NAD (EC 1.1.1, 1.1.1.60), encoded by WP_017429724.1.
Subsystem: Carbohydrates and related molecules

- Glycolate + O2 => Glyoxylate + Hydrogen peroxide in the cytosol. Glycolate oxidase (EC 1.1.3.15), encoded by WP_017429991.1 or (WP_017429680.1 and WP_017429681.1 and WP_017429682.1).
- Glyoxylate + H2O + NAD+ => 2 H+ + NADH + Oxalate in the cytosol. Glyoxylate oxidase, encoded by WP_017431051.1.
Subsystem: Glyoxylate and dicarboxylate metabolism

- CO2 + H2O <=> H+ + Bicarbonate in the cytosol. HCO3 equilibration reaction (EC 4.2.1.1), encoded by WP_017430357.1 (can also be spontaneous).
Subsystem: Butanoate metabolism

- Hydroxymethylglutaryl CoA => Acetoacetate + Acetyl-CoA in the cytosol. Hydroxymethylglutaryl-CoA lyase (EC 4.1.3.4), encoded by WP_017430492.1.
Subsystem: Terpenoid backbone biosynthesis

- Isocitrate + NAD+ <=> 2-Oxoglutarate + CO2 + NADH in the cytosol. Isocitrate dehydrogenase (NAD) (EC 1.1.1.41), encoded by WP_017429725.1.
Subsystem: Citrate cycle (TCA cycle)

- Potassium [cytosol] + H+ [extracellular space] => H+ [cytosol] + Potassium [extracellular space]. Potassium transport out via proton antiport, encoded by WP_017430044.1 or WP_017430045.1 or WP_017430047.1 or WP_017430049.1.
- Nitrite [cytosol] => Nitrite [extracellular space]. Nitrite transport, extracellular, encoded by WP_017430043.1.
Subsystem: Channel-type facilitator

- H+ + H2O + 5-Methylcytosine <=> Ammonium + Thymine in the cytosol. 5-Methylcytosine aminohydrolase (EC 3.5.4.1), encoded by WP_017429619.1.
Subsystem: Nucleotide Metabolism

- 2-C-methyl-D-erythritol 2,4-cyclodiphosphate + H+ => 1-hydroxy-2-methyl-2-(E)-butenyl 4-diphosphate + H2O in the cytosol. 2C-methyl-D-erythritol 2,4 cyclodiphosphate dehydratase, encoded by WP_017431024.1.
Subsystem: Polyprenyl Metabolism

- H+ + Ammonia <=> Ammonium in the cytosol. Ammomnium proton dissociation, spontaneous (no gene).
Subsystem: Other

- ATP + H2O => ADP + H+ + Phosphate in the cytosol. Nucleoside-triphosphatase (ATP) (EC 3.6.4.9), encoded by WP_017430691.1 or WP_017431322.1 or WP_017431336.1.
- ATP + H2O => ADP + H+ + Phosphate in the cytosol. ATP maintenance requirement (EC 3.6.1.15, 3.6.1.3, 3.6.1.5), spontaneous (no gene).
Subsystem: Biomass and maintenance functions

- N2-Acetyl-L-ornithine + L-Glutamate <=> N-Acetyl-L-glutamate + Ornithine in the cytosol. Ornithine transacetylase (EC 2.3.1.35), encoded by WP_017430604.1.
- L-Homoserine + O-Phospho-L-serine => O-Phospho-L-homoserine + L-Serine in the cytosol. Phosphoserine:homoserine phosphotransferase, encoded by WP_017430717.1.
Subsystem: Amino Acid Metabolism

- H+ + Pyruvate + Lipoamide => CO2 + S-Acetyldihydrolipoamide in the cytosol. Pyruvate dehydrogenase (lipoamide) (EC 1.2.4.1), encoded by WP_017429651.1.
- CoA + S-Acetyldihydrolipoamide <=> Acetyl-CoA + Dihydrolipoamide in the cytosol. Pyruvate dehydrogenase (dihydrolipoamide) reversible (EC 2.3.1.12), encoded by WP_017429652.1.
Subsystem: Gluconeogenesis

- H2O + Phosphatidyl 1D myo inositol => 1,2-Diacyl-sn-glycerol (dihexadecanoyl, n-C16:0) + H+ + 1D-myo-Inositol 1-phosphate in the cytosol. PLCD, no gene assigned.
Subsystem: Fatty Acid Metabolism

- ATP + Diphosphate => ADP + Inorganic triphosphate in the cytosol. Polyphosphate kinase, no gene assigned.
Subsystem: Respiration

- O2 + Pyridoxine => Hydrogen peroxide + Pyridoxal in the cytosol. Pyridoxine oxidase (EC 1.4.3.5), encoded by WP_017430385.1 or WP_083871917.1.
Subsystem: Vitamin B6 metabolism

- 2 Hydrogen peroxide + Pyridoxamine => 2 H2O + Ammonium + 0.5 O2 + Pyridoxal in the cytosol. Pyridoxal oxidase (EC 1.4.3.5), encoded by WP_017430385.1.
Subsystem: Pyridoxine Metabolism

- H+ + NADPH + Succinyl-CoA <=> CoA + NADP+ + Succinic semialdehyde in the cytosol. Succinyl-coA reductase (NADPH) (EC 1.2.1.76), encoded by WP_026106051.1.
Subsystem: Oxidoreduction of electron transfer metabolites

- ATP [cytosol] + H2O [cytosol] + Succinate [extracellular space] => ADP [cytosol] + H+ [cytosol] + Phosphate [cytosol] + Succinate [cytosol]. Succinate transport via ABC system, encoded by WP_017429263.1.
Subsystem: SUCC transport

- 4 H+ + 3 NADPH + Sulfite => 3 H2O + Hydrogen sulfide + 3 NADP+ in the cytosol. Sulfite reductase  NADPH2 (EC 1.8.1.2), encoded by WP_017429226.1 or WP_017429227.1.
Subsystem: Phosphate and sulfur

- Hydrogen peroxide + Reduced thioredoxin => 2 H2O + Oxidized thioredoxin in the cytosol. Hydrogen peroxide reductase (thioredoxin) (EC 1.11.1.16), encoded by (WP_017429643.1 and WP_017429996.1) or (WP_017429643.1 and WP_017431276.1) or (WP_017429853.1 and WP_017429951.1).
Subsystem: Cofactor and Prosthetic Group Metabolism

- H2O + Thiamin => 4-Amino-5-hydroxymethyl-2-methylpyrimidine + 4-Methyl-5-(2-hydroxyethyl)-thiazole + H+ in the cytosol. Thiaminase (EC 3.5.99.2), no gene assigned.
Subsystem: Thiamine metabolism

- 2 H2O + O2 + Urate => Allantoin + CO2 + Hydrogen peroxide in the cytosol. Uricase (EC 1.7.3.3), encoded by WP_017429684.1 or WP_017429685.1.
Subsystem: Nucleotides and nucleic acids